Organism: Xenorhabdus beddingii. Proteins placed by automatic annotation (unreviewed entries).

Sub-pathway: phosphatidylethanolamine from CDP-diacylglycerol
Step 2 of 2: phosphatidylserine decarboxylase (EC 4.1.1.65). Genes: psd (Xbed_01057, A0A1Y2SPH1)
  a 1,2-diacyl-sn-glycero-3-phospho-L-serine + H(+) = a 1,2-diacyl-sn-glycero-3-phosphoethanolamine + CO2 [RHEA:20828]

Pathway: phosphatidylethanolamine biosynthesis (phospholipid metabolism) in Xenorhabdus beddingii.
